Arginine biosynthesis - Streptomyces tabacisoli
KEGG pathway stac00220
Organism: Streptomyces tabacisoli (Prokaryotes > Bacteria > Actinomycetota > Streptomyces)
Genes are placed on KEGG's reference pathway by orthology. The organism may not use every step.
Only part of this genome's gene assignments is listed here.
Class: Metabolism > Amino acid metabolism

Ornithine-ammonia cycle (module M00978, complete in this genome):
1) Ammonia => L-Glutamine. Reaction R00253.
2) L-Glutamine => Carbamoyl phosphate. 2 ATP + L-Glutamine + HCO3- + H2O <=> 2 ADP + Orthophosphate + L-Glutamate + Carbamoyl phosphate (R00575, EC 6.3.5.5). Catalysed by carbamoyl-phosphate synthase small subunit: carA (ABII15_06600).
3) Carbamoyl phosphate => L-Citrulline. Carbamoyl phosphate + L-Ornithine <=> Orthophosphate + L-Citrulline (R01398, EC 2.1.3.3). Catalysed by ornithine carbamoyltransferase: argF (ABII15_29455).
4) L-Citrulline => N-(L-Arginino)succinate. ATP + L-Citrulline + L-Aspartate <=> AMP + Diphosphate + N-(L-Arginino)succinate (R01954, EC 6.3.4.5). Catalysed by argininosuccinate synthase: argG (ABII15_04440).
5) N-(L-Arginino)succinate => L-Arginine. N-(L-Arginino)succinate <=> Fumarate + L-Arginine (R01086, EC 4.3.2.1). Catalysed by argininosuccinate lyase: argH (ABII15_07110).
6) L-Arginine => CO2 + Ammonia. L-Arginine + 2 H2O <=> L-Ornithine + CO2 + 2 Ammonia (R13308, EC 3.5.3.27). Catalysed by arginine dihydrolase: ddaH (ABII15_11645).

Ornithine biosynthesis, glutamate => ornithine (module M00028, complete in this genome):
1) L-Glutamate => N-Acetyl-L-glutamate. Reaction R00259.
2) N-Acetyl-L-glutamate => N-Acetyl-L-glutamate 5-phosphate. ATP + N-Acetyl-L-glutamate <=> ADP + N-Acetyl-L-glutamate 5-phosphate (R02649, EC 2.7.2.8). Catalysed by acetylglutamate kinase: argB (ABII15_07185), argB (ABII15_38685).
3) N-Acetyl-L-glutamate 5-phosphate => N-Acetyl-L-glutamate 5-semialdehyde. N-Acetyl-L-glutamate 5-semialdehyde + Orthophosphate + NADP+ <=> N-Acetyl-L-glutamate 5-phosphate + NADPH + H+ (R03443, EC 1.2.1.38). Catalysed by N-acetyl-gamma-glutamyl-phosphate reductase: argC (ABII15_07195), argC (ABII15_38715).
4) N-Acetyl-L-glutamate 5-semialdehyde => N-Acetylornithine. N-Acetylornithine + 2-Oxoglutarate <=> N-Acetyl-L-glutamate 5-semialdehyde + L-Glutamate (R02283, EC 2.6.1.11). Catalysed by acetylornithine/N-succinyldiaminopimelate aminotransferase: ABII15_07180, ABII15_38705.
5) N-Acetylornithine => L-Ornithine. Reaction R00669 or R02282.

Further reactions:
  L-Glutamate <=> Ammonia. L-Glutamate + NAD+ + H2O <=> 2-Oxoglutarate + Ammonia + NADH + H+ (R00243, EC 1.4.1.2). Catalysed by glutamate dehydrogenase: ABII15_15590.
  L-Glutamine => Ammonia. L-Glutamine + H2O <=> L-Glutamate + Ammonia (R00256, EC 3.5.1.2, 6.3.5.5). Catalysed by glutaminase: glsA (ABII15_01650); carbamoyl-phosphate synthase small subunit: carA; phosphoribosylformylglycinamidine synthase subunit PurQ / glutaminase: purQ (ABII15_20120).
  Urea => Ammonia + HCO3-. Urea + 2 H2O <=> HCO3- + 2 Ammonia (R13420, EC 3.5.1.5). Catalysed by urease subunit gamma/beta: ureA (ABII15_03065), ureA (ABII15_27155), ureA (ABII15_34165).
  2-Oxoglutarate => L-Glutamate. L-Alanine + 2-Oxoglutarate <=> Pyruvate + L-Glutamate (R00258, EC 2.6.1.2). Catalysed by alanine-synthesizing transaminase: ABII15_30975.
  2-Oxoglutarate => L-Glutamate. L-Aspartate + 2-Oxoglutarate <=> Oxaloacetate + L-Glutamate (R00355, EC 2.6.1.1). Catalysed by aspartate aminotransferase: ABII15_22800.

Modules complete in this genome:
  Ornithine biosynthesis, glutamate => ornithine (M00028)
  Arginine biosynthesis, ornithine => arginine (M00844)
  Ornithine-ammonia cycle (M00978)
